D-ribose degradation in Companilactobacillus heilongjiangensis

Class: Carbohydrate metabolism. Proteins placed by automatic annotation (unreviewed entries).

Sub-pathway: D-ribose 5-phosphate from beta-D-ribopyranose
Step 1 of 2: D-ribose pyranase (EC 5.4.99.62). Genes: rbsD (JP39_09005, A0A0K2LDV7)
  beta-D-ribopyranose = beta-D-ribofuranose [RHEA:25432]
Step 2 of 2: ribokinase (EC 2.7.1.15). Genes: rbsK (JP39_09000, A0A0K2LDY6)
  D-ribose + ATP = D-ribose 5-phosphate + ADP + H(+) [RHEA:13697]
